Pathway: Alanine, aspartate and glutamate metabolism - Gardnerella piotii
KEGG pathway gpt00250
Organism: Gardnerella piotii (Prokaryotes > Bacteria > Actinomycetota > Gardnerella)
The steps and any description are KEGG's general ones. This genome's genes are matched to them by orthology.
Only part of this genome's gene assignments is listed here.
Class: Metabolism > Amino acid metabolism

[Reactions]
L-Glutamate => L-Glutamine. ATP + L-Glutamate + Ammonia <=> ADP + Orthophosphate + L-Glutamine (R00253, EC 6.3.1.2). Catalysed by glutamine synthetase: glnA (K9E43_01665), glnA (K9E43_02085).
L-Glutamine => Ammonia + L-Glutamate. L-Glutamine + H2O <=> L-Glutamate + Ammonia (R00256, EC 6.3.5.5). Catalysed by carbamoyl-phosphate synthase large subunit: carB (K9E43_06065); carbamoyl-phosphate synthase small subunit: carA (K9E43_06060).
L-Glutamine => Carbamoyl phosphate. 2 ATP + L-Glutamine + HCO3- + H2O <=> 2 ADP + Orthophosphate + L-Glutamate + Carbamoyl phosphate (R00575, EC 6.3.5.5). Catalysed by carbamoyl-phosphate synthase large subunit: carB; carbamoyl-phosphate synthase small subunit: carA.
L-Glutamine => D-Glucosamine 6-phosphate. L-Glutamine + D-Fructose 6-phosphate <=> L-Glutamate + D-Glucosamine 6-phosphate (R00768, EC 2.6.1.16). Catalysed by glutamine---fructose-6-phosphate transaminase (isomerizing): glmS (K9E43_00805).
L-Glutamine => 5-Phosphoribosylamine. 5-Phosphoribosylamine + Diphosphate + L-Glutamate <=> L-Glutamine + 5-Phospho-alpha-D-ribose 1-diphosphate + H2O (R01072, EC 2.4.2.14). Catalysed by amidophosphoribosyltransferase: purF (K9E43_00515).
L-Alanine <=> Pyruvate. L-Alanine + 2-Oxoglutarate <=> Pyruvate + L-Glutamate (R00258, EC 2.6.1.2). Catalysed by alanine-synthesizing transaminase: K9E43_02805.
L-Aspartate <=> Oxaloacetate. L-Aspartate + 2-Oxoglutarate <=> Oxaloacetate + L-Glutamate (R00355, EC 2.6.1.1). Catalysed by aspartate aminotransferase: K9E43_02380.
N6-(1,2-Dicarboxyethyl)-AMP => Fumarate. N6-(1,2-Dicarboxyethyl)-AMP <=> Fumarate + AMP (R01083, EC 4.3.2.2). Catalysed by adenylosuccinate lyase: purB (K9E43_00635).
L-Aspartate => N-Carbamoyl-L-aspartate. Carbamoyl phosphate + L-Aspartate <=> Orthophosphate + N-Carbamoyl-L-aspartate (R01397, EC 2.1.3.2). Catalysed by aspartate carbamoyltransferase catalytic subunit: pyrB (K9E43_06010).
N-(L-Arginino)succinate => Fumarate. N-(L-Arginino)succinate <=> Fumarate + L-Arginine (R01086, EC 4.3.2.1). Catalysed by argininosuccinate lyase: argH (K9E43_05455).
